XMP biosynthesis via de novo pathway in Sulfurimonas marina

Class: Purine metabolism. Proteins placed by automatic annotation (unreviewed entries).

Sub-pathway: XMP from IMP
Step 1 of 1: IMP dehydrogenase (EC 1.1.1.205). Genes: guaB (FJR03_04325, A0A7M1AUA5)
  IMP + NAD(+) + H2O = XMP + NADH + H(+) [RHEA:11708]
